Organism: Baudoinia panamericana UAMH 10762. Proteins placed by automatic annotation (unreviewed entries).

Member: deoxyhypusine monooxygenase (EC 1.14.99.29). Genes: LIA1 (BAUCODRAFT_38836, M2MZG1)
  [eIF5A protein]-deoxyhypusine + AH2 + O2 = [eIF5A protein]-hypusine + A + H2O [RHEA:14101]

Pathway: eIF5A hypusination (protein modification) in Baudoinia panamericana UAMH 10762.
